Organism: Haloferax elongans ATCC BAA-1513. Proteins placed by automatic annotation (unreviewed entries).

Sub-pathway: AMP from ADP
Step 1 of 1: adenylate kinase (EC 2.7.4.3). Genes: adk (C453_15433, M0HDC5)
  AMP + ATP = 2 ADP [RHEA:12973]

Pathway: AMP biosynthesis via salvage pathway (purine metabolism) in Haloferax elongans ATCC BAA-1513.
